Organism: Streptomyces seoulensis. Proteins placed by automatic annotation (unreviewed entries).

Sub-pathway: L-ectoine from L-aspartate 4-semialdehyde
Step 1 of 3: diaminobutyrate--2-oxoglutarate transaminase (EC 2.6.1.76). Genes: ectB (D0Z67_06285, A0A4P6TRI2)
  L-2,4-diaminobutanoate + 2-oxoglutarate = L-aspartate 4-semialdehyde + L-glutamate [RHEA:11160]
Step 2 of 3: diaminobutyrate acetyltransferase (EC 2.3.1.178). Genes: ectA (D0Z67_06280, A0A4P6TWJ7)
  L-2,4-diaminobutanoate + acetyl-CoA = (2S)-4-acetamido-2-aminobutanoate + CoA + H(+) [RHEA:16901]
Step 3 of 3: ectoine synthase (EC 4.2.1.108). Genes: ectC (D0Z67_06290, A0A4P6TRS7)
  (2S)-4-acetamido-2-aminobutanoate = L-ectoine + H2O [RHEA:17281]

Pathway: ectoine biosynthesis (amine and polyamine biosynthesis) in Streptomyces seoulensis.
